Organism: Citrullus lanatus

Inferred computationally, by protein orthology, from the curated rice pathway; names of forms and residue numbers follow that pathway's proteins.

Steps:

Step 1. ribose-phosphate diphosphokinase
Reaction: ATP + R5P => AMP + PRPP
Takes place in: cytosol
Catalysed by: ribose phosphate diphosphokinase, ribose phosphate diphosphokinase activity (EC 2.7.6.1)
Where:
  R5P = D-ribofuranose 5-phosphate(2-)
  PRPP = 5-O-phosphonato-alpha-D-ribofuranosyl diphosphate(5-)
  ribose phosphate diphosphokinase = any of Cla005521, Homologues of phosphoribosyl transferase (LOC_OS06G41360.1)
  Homologues of phosphoribosyl transferase (LOC_OS06G41360.1) = any of Cla008781, Cla016152

Genes (3): Cla005521, Cla008781, Cla016152

Name of the pathway: PRPP biosynthesis I
Plant Reactome R-CLA-1119278

Part of: Nucleotide metabolism